Trehalose biosynthesis in Prosthecobacter fusiformis

Class: Glycan biosynthesis. Proteins placed by automatic annotation (unreviewed entries).

Other members. Genes: EI77_01804 (A0A4R7S4R9)
